Organism: Cardamine hirsuta
Source: MapMan bin assignment (PLAZA 5.0)

Genes assigned to this bin (2):
- CARHR121780
- CARHR007540

MapMan bin: Cell wall organisation > Casparian strip formation > regulatory protein (ESB1)
Identifier: 21.10.2
Parent bin: Cell wall organisation > Casparian strip formation
